Trehalose Biosynthesis I (SMP0497312, PW522327)

Organism: Dialister invisus DSM 15470
Category: Metabolite Pathway / Metabolic
Propagated by homology from SMP0002100

Description
Trehalose is a disaccharide made of two glucose molecules that can be used as a store of energy, as well as water retention and protection from freezing at low temperatures. In this pathway, glucose-6-phosphate from the galactose metabolism pathway combines with uridine diphosphate glucose to form alpha,alpha-trehalose 6-phosphate, as well as uridine 5’-diphosphate and a hydrogen ion as byroducts in a reaction catalyzed by alpha,alpha-trehalose-phosphate synthase [UDP-forming]. Following this, alpha,alpha-trehalose 6-phosphate is converted to alpha,alpha-trehalose following the hydrolytic cleavage of its phosphate group by trehalose-phosphate phosphatase. Alpha,alpha-trehalose can then function as energy stores until it is broken down as a part of the trehalose degradation pathway when needed.

Compounds and other labels in the diagram
Glucose 6-phosphate; Hydrogen Ion; Magnesium; Phosphate; Trehalose; Uridine 5'-diphosphate; Uridine diphosphate glucose; Water; α,α-trehalose; α,α-Trehalose 6-phosphate